Organism: Marinobacter nauticus. Proteins placed by automatic annotation (unreviewed entries).

Sub-pathway: isopentenyl diphosphate from 1-deoxy-D-xylulose 5-phosphate
Step 1 of 6: 1-deoxy-D-xylulose-5-phosphate reductoisomerase (EC 1.1.1.267). Genes: dxr (BEE62_07435, A0A1M2UX52)
  2-C-methyl-D-erythritol 4-phosphate + NADP(+) = 1-deoxy-D-xylulose 5-phosphate + NADPH + H(+) [RHEA:13717]
Step 3 of 6: 4-(cytidine 5'-diphospho)-2-C-methyl-D-erythritol kinase (EC 2.7.1.148). Genes: ispE (BEE62_14625, A0A1M2V0T5)
  4-CDP-2-C-methyl-D-erythritol + ATP = 4-CDP-2-C-methyl-D-erythritol 2-phosphate + ADP + H(+) [RHEA:18437]
Step 4 of 6: 2-C-methyl-D-erythritol 2,4-cyclodiphosphate synthase (EC 4.6.1.12). Genes: ispF (BEE62_08265, A0A1M2UXT7)
  4-CDP-2-C-methyl-D-erythritol 2-phosphate = 2-C-methyl-D-erythritol 2,4-cyclic diphosphate + CMP [RHEA:23864]
Step 5 of 6: (E)-4-hydroxy-3-methylbut-2-enyl-diphosphate synthase (flavodoxin) (EC 1.17.7.3). Genes: ispG (BEE62_09330, A0A1M2UY34)
  (2E)-4-hydroxy-3-methylbut-2-enyl diphosphate + oxidized [flavodoxin] + H2O + 2 H(+) = 2-C-methyl-D-erythritol 2,4-cyclic diphosphate + reduced [flavodoxin] [RHEA:43604]
Step 6 of 6: 4-hydroxy-3-methylbut-2-enyl diphosphate reductase (EC 1.17.7.4). Genes: ispH (BEE62_15565, A0A1M2USZ0)
  isopentenyl diphosphate + 2 oxidized [2Fe-2S]-[ferredoxin] + H2O = (2E)-4-hydroxy-3-methylbut-2-enyl diphosphate + 2 reduced [2Fe-2S]-[ferredoxin] + 2 H(+) [RHEA:24488]
  dimethylallyl diphosphate + 2 oxidized [2Fe-2S]-[ferredoxin] + H2O = (2E)-4-hydroxy-3-methylbut-2-enyl diphosphate + 2 reduced [2Fe-2S]-[ferredoxin] + 2 H(+) [RHEA:24825]

Pathway: isopentenyl diphosphate biosynthesis via DXP pathway (isoprenoid biosynthesis) in Marinobacter nauticus.
